Peptidoglycan biosynthesis in Dyadobacter psychrophilus

Class: Cell wall biogenesis. Proteins placed by automatic annotation (unreviewed entries).

Member: UDP-N-acetylmuramate dehydrogenase (EC 1.3.1.98). Genes: murB (SAMN05660293_05133, A0A1T5H9K5)
  UDP-N-acetyl-alpha-D-muramate + NADP(+) = UDP-N-acetyl-3-O-(1-carboxyvinyl)-alpha-D-glucosamine + NADPH + H(+) [RHEA:12248]
Member: glutamate racemase (EC 5.1.1.3). Genes: murI (SAMN05660293_04149, A0A1T5GMU1)
  L-glutamate = D-glutamate [RHEA:12813]
Member: UDP-N-acetylmuramoyl-L-alanine--D-glutamate ligase (EC 6.3.2.9). Genes: murD (SAMN05660293_04182, A0A1T5GNN8)
  UDP-N-acetyl-alpha-D-muramoyl-L-alanine + D-glutamate + ATP = UDP-N-acetyl-alpha-D-muramoyl-L-alanyl-D-glutamate + ADP + phosphate + H(+) [RHEA:16429]
Member: UDP-N-acetylglucosamine 1-carboxyvinyltransferase (EC 2.5.1.7). Genes: murA (SAMN05660293_04634, A0A1T5GZC1)
  phosphoenolpyruvate + UDP-N-acetyl-alpha-D-glucosamine = UDP-N-acetyl-3-O-(1-carboxyvinyl)-alpha-D-glucosamine + phosphate [RHEA:18681]
Member: UDP-N-acetylmuramate--L-alanine ligase (EC 6.3.2.8). Genes: murC (SAMN05660293_04179, A0A1T5GNI6)
  UDP-N-acetyl-alpha-D-muramate + L-alanine + ATP = UDP-N-acetyl-alpha-D-muramoyl-L-alanine + ADP + phosphate + H(+) [RHEA:23372]
Member: UDP-N-acetylmuramoyl-L-alanyl-D-glutamate--2,6-diaminopimelate ligase (EC 6.3.2.13). Genes: murE (SAMN05660293_04301, A0A1T5GQW1)
  UDP-N-acetyl-alpha-D-muramoyl-L-alanyl-D-glutamate + meso-2,6-diaminopimelate + ATP = UDP-N-acetyl-alpha-D-muramoyl-L-alanyl-gamma-D-glutamyl-meso-2,6-diaminopimelate + ADP + phosphate + H(+) [RHEA:23676]
Member: peptidoglycan glycosyltransferase (EC 2.4.99.28). Genes: mtgA (SAMN05660293_00188, A0A1T5BAB6)
  [GlcNAc-(1->4)-Mur2Ac(oyl-L-Ala-gamma-D-Glu-L-Lys-D-Ala-D-Ala)](n)-di-trans,octa-cis-undecaprenyl diphosphate + beta-D-GlcNAc-(1->4)-Mur2Ac(oyl-L-Ala-gamma-D-Glu-L-Lys-D-Ala-D-Ala)-di-trans,octa-cis-undecaprenyl diphosphate = [GlcNAc-(1->4)-Mur2Ac(oyl-L-Ala-gamma-D-Glu-L-Lys-D-Ala-D-Ala)](n+1)-di-trans,octa-cis-undecaprenyl diphosphate + di-trans,octa-cis-undecaprenyl diphosphate + H(+) [RHEA:23708]
Member: UDP-N-acetylmuramoyl-tripeptide--D-alanyl-D-alanine ligase (EC 6.3.2.10). Genes: murF (SAMN05660293_01399, A0A1T5CNM2)
  D-alanyl-D-alanine + UDP-N-acetyl-alpha-D-muramoyl-L-alanyl-gamma-D-glutamyl-meso-2,6-diaminopimelate + ATP = UDP-N-acetyl-alpha-D-muramoyl-L-alanyl-gamma-D-glutamyl-meso-2,6-diaminopimeloyl-D-alanyl-D-alanine + ADP + phosphate + H(+) [RHEA:28374]
Member: phospho-N-acetylmuramoyl-pentapeptide-transferase (EC 2.7.8.13). Genes: mraY (SAMN05660293_04302, A0A1T5GR39)
  UDP-N-acetyl-alpha-D-muramoyl-L-alanyl-gamma-D-glutamyl-meso-2,6-diaminopimeloyl-D-alanyl-D-alanine + di-trans,octa-cis-undecaprenyl phosphate = di-trans,octa-cis-undecaprenyl diphospho-N-acetyl-alpha-D-muramoyl-L-alanyl-D-glutamyl-meso-2,6-diaminopimeloyl-D-alanyl-D-alanine + UMP [RHEA:28386]
Member: undecaprenyldiphospho-muramoylpentapeptide beta-N-acetylglucosaminyltransferase (EC 2.4.1.227). Genes: murG (SAMN05660293_04180, A0A1T5GNL1)
  di-trans,octa-cis-undecaprenyl diphospho-N-acetyl-alpha-D-muramoyl-L-alanyl-D-glutamyl-meso-2,6-diaminopimeloyl-D-alanyl-D-alanine + UDP-N-acetyl-alpha-D-glucosamine = di-trans,octa-cis-undecaprenyl diphospho-[N-acetyl-alpha-D-glucosaminyl-(1->4)]-N-acetyl-alpha-D-muramoyl-L-alanyl-D-glutamyl-meso-2,6-diaminopimeloyl-D-alanyl-D-alanine + UDP + H(+) [RHEA:31227]
Other members. Genes: SAMN05660293_00082 (A0A1T5B7E5), SAMN05660293_01462 (A0A1T5DAG0), SAMN05660293_03356 (A0A1T5FRV1)
